Organism: Caballeronia ptereochthonis. Proteins placed by automatic annotation (unreviewed entries).

Sub-pathway: D-alanine from L-alanine
Step 1 of 1: alanine racemase (EC 5.1.1.1). Genes: AWB83_00556 (A0A157ZG55), AWB83_01439 (A0A158A7V6)
  L-alanine = D-alanine [RHEA:20249]

Pathway: D-alanine biosynthesis (amino-acid biosynthesis) in Caballeronia ptereochthonis.
